Folate biosynthesis - Xylocopilactobacillus apicola
KEGG pathway xap00790
Organism: Xylocopilactobacillus apicola (Prokaryotes > Bacteria > Bacilli > Xylocopilactobacillus)
The steps and any description are KEGG's general ones. This genome's genes are matched to them by orthology.
Class: Metabolism > Metabolism of cofactors and vitamins

## Reactions
* Dihydrofolate <=> Tetrahydrofolate. Tetrahydrofolate + NAD+ <=> Dihydrofolate + NADH + H+ (R00936, EC 1.5.1.3). Catalysed by dihydrofolate reductase: dfrA (XA3_10950).
* Dihydrofolate <=> Tetrahydrofolate. Tetrahydrofolate + NADP+ <=> Dihydrofolate + NADPH + H+ (R00939, EC 1.5.1.3). Catalysed by dihydrofolate reductase: dfrA.
* Dihydrofolate <=> Folate. Dihydrofolate + NAD+ <=> Folate + NADH + H+ (R02235, EC 1.5.1.3). Catalysed by dihydrofolate reductase: dfrA.
* Folate => Tetrahydrofolate. Tetrahydrofolate + 2 NAD+ <=> Folate + 2 NADH + 2 H+ (R00937, EC 1.5.1.3). Catalysed by dihydrofolate reductase: dfrA.
* Folate => Tetrahydrofolate. Tetrahydrofolate + 2 NADP+ <=> Folate + 2 NADPH + 2 H+ (R00940, EC 1.5.1.3). Catalysed by dihydrofolate reductase: dfrA.
* Dihydrofolate <=> Folate. Dihydrofolate + NADP+ <=> Folate + NADPH + H+ (R02236, EC 1.5.1.3). Catalysed by dihydrofolate reductase: dfrA.
* 7,8-Dihydrobiopterin => Tetrahydrobiopterin. Tetrahydrobiopterin + NADP+ <=> 7,8-Dihydrobiopterin + NADPH + H+ (R11765, EC 1.5.1.3). Catalysed by dihydrofolate reductase: dfrA.
